OLFML2A
Organism: Homo sapiens
Evidence: text mining, prediction, high-throughput screens or automatic expansion of pathway diagrams; not curated as such by hand
Identifier: Q68BL7
Protein name: Olfactomedin-like protein 2A

Text-mined or predicted regulation:
1. Transcription factors without a cited paper, each regulates transcription of OLFML2A: CEBPA, CTCF, E2F1, EGR1, FOS, FOXA1, GATA3, HNF4A, MITF, STAT1, TFAP2C [PAZAR, DoRothEA confidence D]; RFX5, SREBF2, TP63, ZC3H8, ZHX1 [ReMap, DoRothEA confidence D]; SMC3 [ENCODE-proximal]